Organism: Lolium perenne
Source: MapMan bin assignment (PLAZA 5.0)

Genes assigned to this bin (1):
- V3.Lp_chr3_0G16028

MapMan bin: Photosynthesis > photophosphorylation > photosystem II > assembly > HCF244-OHP assembly factor complex > component OHP2
Identifier: 1.1.1.3.7.3
Parent bin: Photosynthesis > photophosphorylation > photosystem II > assembly > HCF244-OHP assembly factor complex
